γ-glutamyl cycle

Organism: Zea mays CML277
Source: MaizeGDB_E2P2_CML277 E2P2 pathway table (computationally predicted pathway/genome database)

Identifier: PWY-4041
Synonyms: glutathione metabolism
Pathway class: Reductant Biosynthesis
Sub-pathways: glutathione biosynthesis
Evidence in the reference record: computational

Summary (from the reference record of this pathway):
General background: The γ-glutamyl cycle has long been regarded as a glutathione-dependent amino acid transport system across membranes into cells such as L-cysteine, L-methionine, and L-glutamine [PMID 5274454]. Others have considered the cycle as a producer of extracellular signals, i.e. gamma-glutamyl amino acids, that are converted, for example to 5-oxoproline, which activates uptake and/or metabolism of amino acids [PMID 2575355]. In either case it has been demonstrated that the γ-glutamyl cycle links the intracellular glutathione biosynthesis and the consumption of glutathione, which represents the major thiol and reductant in eukaryotic organisms. About the pathway: The first step in the cycle comprises the formation of γ-glutamyl amino acids by cleaving the γ-peptide bond between glutamate and cysteine. The enzyme(s), i.e. γ-glutamyltransferase (GGT - syn. γ-glutamyl transpeptidase, EC 2.3.2.2) has been identified and partially characterized in Arabidopsis thaliana. It has been shown that the two identified genes encoding GGT are differentially expressed indicating variant functions in special tissues [PMID 17316175]. The following steps catalyzed by γ-glutamylcyclotransferase and 5-oxoprolinase producing 5-oxoproline and L-glutamate, respectively. Those enzymes have not yet been characterized in Arabidopsis, but have been shown to be present in plants [PMID 9601076] [PMID 7445678] [PMID 16660609] [PMID 11302195]. The final steps to close the cycle are carried out by glutamate-cysteine ligase and glutathione-synthase. The formation of the amide linkage between cycsteine and glutamate is catalyzed by the glutamate-cysteine ligase; the reaction has been regarded as rate-limiting step in the formation of glutathione and was characterized in Arabidopsis thaliana [PMID 1112810] [PMID 7937837]. Glutathione synthetase is a physiological dimer and catalyzes the ATP-dependent conversion of L-γ-glutamylcysteine to glutathione. The enzyme has been found and characterized in Arabidopsis confirming its molecular function by recombinant expressed protein and functional complementation of glutathione synthase deficient heterologous organisms [PMID 8612643] [PMID 8914526] [PMID 15302873].

Reaction steps:
1. L-cysteinylglycine + H2O => L-cysteine + glycine (EC 3.4.13.18; RXN-6622)
   no enzyme is linked to this step in the database
   follows step 5
2. 5-oxo-L-proline + 2 H2O + ATP => H+ + L-glutamate + phosphate + ADP (EC 3.5.2.9; 5-OXOPROLINASE-ATP-HYDROLYSING-RXN)
   enzyme: 5-oxoprolinase (ATP-hydrolyzing), encoded by Zm00024ab021530
   follows step 6
[glutathione biosynthesis]
3. L-glutamate + L-cysteine + ATP => γ-L-glutamyl-L-cysteine + ADP + phosphate + H+ (EC 6.3.2.2; GLUTCYSLIG-RXN)
   enzyme: glutamate--cysteine ligase, encoded by Zm00024ab239840, Zm00024ab269910, Zm00024ab362630
4. glycine + γ-L-glutamyl-L-cysteine + ATP => glutathione + ADP + phosphate + H+ (EC 6.3.2.3; GLUTATHIONE-SYN-RXN)
   enzyme: glutathione synthase, encoded by Zm00024ab099290, Zm00024ab116980, Zm00024ab117040, Zm00024ab117100, Zm00024ab117160, Zm00024ab140420, Zm00024ab222480, Zm00024ab262720, Zm00024ab289390, Zm00024ab403550, Zm00024ab450640, Zm00024ab450650
5. glutathione + a proteinogenic amino acid => an α-(γ-L-glutamyl)-L-amino acid + L-cysteinylglycine (EC 2.3.2.2; RXN-6601)
   enzyme: gamma-glutamyltransferase, encoded by Zm00024ab082230, Zm00024ab120080, Zm00024ab304030, Zm00024ab343030, Zm00024ab344730
6. an α-(γ-L-glutamyl)-L-amino acid => an L-amino acid + 5-oxo-L-proline (EC 4.3.2.9; GAMMA-GLUTAMYLCYCLOTRANSFERASE-RXN)
   enzyme: gamma-glutamylcyclotransferase, encoded by Zm00024ab003060, Zm00024ab039390, Zm00024ab054290, Zm00024ab054300, Zm00024ab061010, Zm00024ab168460, Zm00024ab197620, Zm00024ab221270, Zm00024ab231700, Zm00024ab245200, Zm00024ab321340, Zm00024ab433240, Zm00024ab433690

Genes (34): Zm00024ab021530, Zm00024ab239840, Zm00024ab269910, Zm00024ab362630, Zm00024ab099290, Zm00024ab116980, Zm00024ab117040, Zm00024ab117100, Zm00024ab117160, Zm00024ab140420, Zm00024ab222480, Zm00024ab262720, Zm00024ab289390, Zm00024ab403550, Zm00024ab450640, Zm00024ab450650, Zm00024ab082230, Zm00024ab120080, Zm00024ab304030, Zm00024ab343030, Zm00024ab344730, Zm00024ab003060, Zm00024ab039390, Zm00024ab054290, Zm00024ab054300, Zm00024ab061010, Zm00024ab168460, Zm00024ab197620, Zm00024ab221270, Zm00024ab231700, Zm00024ab245200, Zm00024ab321340, Zm00024ab433240, Zm00024ab433690
